Organism: Aminobacter aganoensis. Proteins placed by automatic annotation (unreviewed entries).

Member: UDP-glucose 4-epimerase (EC 5.1.3.2). Genes: GGR00_002853 (A0A7X0F8S4), GGR00_002165 (A0A7X0KKV6)
  UDP-alpha-D-glucose = UDP-alpha-D-galactose [RHEA:22168]

Pathway: galactose metabolism (carbohydrate metabolism) in Aminobacter aganoensis.
